A KEGG organism pathway
Organism: Apostichopus japonicus (Japanese sea cucumber) (Eukaryotes > Animals > other Deuterostomes > Echinoderms)
Genes are placed on KEGG's reference pathway by orthology. The organism may not use every step.
Only part of this genome's gene assignments is listed here.

Reactions:
  1-Methylxanthine => 1-Methyluric acid. 1-Methylxanthine + H2O + Oxygen <=> 1-Methyluric acid + Hydrogen peroxide (R07942, EC 1.17.3.2). Catalysed by xanthine dehydrogenase/oxidase: 139970485, 139970577, 139970665, 139971688, 139971689, 139979429.
  1,7-Dimethylxanthine => 1,7-Dimethyluric acid. 1,7-Dimethylxanthine + Oxygen + H2O <=> 1,7-Dimethyluric acid + Hydrogen peroxide (R07977, EC 1.17.3.2). Catalysed by xanthine dehydrogenase/oxidase: 139970485, 139970577, 139970665, 139971688, 139971689, 139979429.
  Theobromine => 3,7-Dimethyluric acid. Theobromine + H2O + Oxygen <=> 3,7-Dimethyluric acid + Hydrogen peroxide (R07978, EC 1.17.3.2). Catalysed by xanthine dehydrogenase/oxidase: 139970485, 139970577, 139970665, 139971688, 139971689, 139979429.
  7-Methylxanthine => 7-Methyluric acid. 7-Methylxanthine + Oxygen + H2O <=> 7-Methyluric acid + Hydrogen peroxide (R07979, EC 1.17.3.2). Catalysed by xanthine dehydrogenase/oxidase: 139970485, 139970577, 139970665, 139971688, 139971689, 139979429.

Name of this pathway: Caffeine metabolism - Apostichopus japonicus (Japanese sea cucumber)
KEGG pathway ajj00232
Class: Metabolism > Biosynthesis of other secondary metabolites
